One subsystem of Path2Models BMID000000141186, a genome-scale metabolic model of Listeria innocua serovar 6a (strain CLIP 11262): 12 reactions and 17 genes.
The model assigns no subsystems; reactions are grouped by the KEGG pathway of their KEGG reaction, so a group may be only a fragment of its pathway. Arrows are two-way because the pipeline did not curate directions.

- alpha-D-glucose 6-phosphate(2-) <=> alpha-D-glucose 1-phosphate(2-) in the intracellular. alpha-D-Glucose 1-phosphate 1,6-phosphomutase (EC 5.4.2.10, 5.4.2.2, 5.4.2.5, 5.4.2.6, 5.4.2.8), encoded by LIN_RS13565.
- H(+) + diphosphate(3-) + UDP-D-glucose(2-) <=> H(+) + UTP (3-) + alpha-D-glucose 1-phosphate(2-) in the intracellular. UTP:alpha-D-glucose-1-phosphate uridylyltransferase (EC 2.7.7.9), encoded by galU.
- 2 H(+) + D-tagatose 1,6-bisphosphate + UDP <=> UTP (3-) + D-tagatofuranose 6-phosphate(2-) in the intracellular. UTP:D-Tagatose 6-phosphate 1-phosphotransferase (EC 2.7.1.11), encoded by pfkA.
- H(+) + D-tagatose 1,6-bisphosphate + ADP <=> ATP + D-tagatofuranose 6-phosphate(2-) in the intracellular. ATP:D-tagatose-6-phosphate 1-phosphotransferase (EC 2.7.1.11, 2.7.1.144, 2.7.1.145, 2.7.1.56), encoded by pfkA.
- 2 H(+) + D-tagatose 1,6-bisphosphate + CDP <=> CTP(3-) + D-tagatofuranose 6-phosphate(2-) in the intracellular. CTP:D-Tagatose 6-phosphate 1-phosphotransferase (EC 2.7.1.11), encoded by pfkA.
- 2 H(+) + D-tagatose 1,6-bisphosphate + IDP <=> ITP(3-) + D-tagatofuranose 6-phosphate(2-) in the intracellular. ITP:D-Tagatose 6-phosphate 1-phosphotransferase (EC 2.7.1.11), encoded by pfkA.
- H(+) + alpha-D-glucose 6-phosphate(2-) + ADP <=> ATP + alpha-D-glucose in the intracellular. ATP:alpha-D-glucose 6-phosphotransferase (EC 2.7.1.1, 2.7.1.2), encoded by LIN_RS07025.
- H2O + alpha-D-glucose 6-phosphate(2-) <=> phosphate + alpha-D-glucose in the intracellular. alpha-D-Glucose 6-phosphate phosphohydrolase (EC 3.1.3.9), encoded by LIN_RS07025.
- 2 H(+) + galactitol 1-phosphate + Protein histidine <=> galactitol + Protein N(pi)-phospho-L-histidine in the intracellular. Protein-N(pai)-phosphohistidine:sugar N(pai)-phosphotransferase (EC 2.7.1.69), encoded by LIN_RS02610 or LIN_RS02630 or LIN_RS02635 or LIN_RS11305 or LIN_RS11310 or LIN_RS11315 or LIN_RS14585 or LIN_RS14590 or LIN_RS14595.
- D-tagatose 1,6-bisphosphate <=> D-glyceraldehyde 3-phosphate + glycerone phosphate in the intracellular. D-tagatose 1,6-bisphosphate D-glyceraldehyde-3-phosphate-lyase (glycerone-phosphate-forming) (EC 4.1.2.40), encoded by LIN_RS02810.
- sucrose + H2O <=> beta-D-fructofuranose + D-glucopyranose in the intracellular. sucrose glucohydrolase (EC 3.2.1.10, 3.2.1.20, 3.2.1.26, 3.2.1.48), encoded by LIN_RS01125 or LIN_RS01130.
- UDP-D-glucose(2-) <=> UDP-alpha-D-galactose in the intracellular. UDP-glucose 4-epimerase (EC 5.1.3.2), encoded by galE.

Genes: LIN_RS13565, LIN_RS07025, galU, LIN_RS02610, LIN_RS02630, LIN_RS02635, LIN_RS11305, LIN_RS11310, LIN_RS11315, LIN_RS14585, LIN_RS14590, LIN_RS14595, pfkA, LIN_RS02810, LIN_RS01125, LIN_RS01130, galE

Subsystem: Galactose metabolism